Target: TRB
Organism: Homo sapiens
Evidence: text mining, prediction, high-throughput screens or automatic expansion of pathway diagrams; not curated as such by hand
Identifier: P0DTU4
Protein name: T cell receptor beta chain MC.7.G5

Text-mined or predicted regulation:
- ID2 (DNA-binding protein inhibitor ID-2) induces transcription of TRB [ExTRI; PMID 16116475]
- RUNX1 (Runt-related transcription factor 1) induces transcription of TRB [ExTRI; PMID 15749889]
- Transcription factors without a cited paper, each regulates transcription of TRB: ATF1, CREB1, ETS2, LEF1 [RegNetwork, TRED, DoRothEA confidence D]